Aminosugar metabolism in Allobaculum stercoricanis DSM 13633
Subsystem of AGORA2 Allobaculum stercoricanis DSM 13633, a genome-scale metabolic model of Allobaculum stercoricanis DSM 13633, version 2.01. It holds 8 reactions and 7 genes.

reaction | equation | compartment | EC | gene rule | PMID
N-Acetylglucosamine-6-Phosphate Deacetylase | N-acetyl-D-glucosamine 6-phosphate(2-) + H2O => Acetate + D-Glucosamine 6-phosphate | cytosol | 3.5.1.25 | nagA | -
Glucosamine-6-Phosphate Deaminase | D-Glucosamine 6-phosphate + H2O => D-Fructose 6-phosphate + Ammonium | cytosol | 3.5.99.6 | nagB | -
Glutamine-Fructose-6-Phosphate Transaminase | D-Fructose 6-phosphate + L-glutamine => D-Glucosamine 6-phosphate + L-glutamate | cytosol | 2.6.1.16 | ALLST_RS11210 | -
UDP-N-Acetylglucosamine Diphosphorylase | N-Acetyl-D-glucosamine 1-phosphate + H+ + UTP => Diphosphate + UDP-N-acetyl-alpha-D-glucosamine(2-) | cytosol | 2.7.7.23 | (ALLST_RS0106815 or ALLST_RS10655) and ALLST_RS10655 | -
UDP-N-acetylglucosamine 2-epimerase | UDP-N-acetyl-alpha-D-glucosamine(2-) <=> UDP-N-acetyl-D-mannosamine | cytosol | 5.1.3.14 | - | -
beta-1,4-N-acetylmannosaminyltransferase | UDP-N-acetyl-D-mannosamine + Undecaprenyl diphospho N-acetyl-glucosamine <=> N-Acetyl-beta-D-mannosaminyl-1,4-N-acetyl-D- glucosaminyldiphosphoundecaprenol + H+ + UDP | cytosol | 2.4.1.187 | - | -
UDP-N-Acetylglucosamine 4-Epimerase | UDP-N-acetyl-alpha-D-glucosamine(2-) <=> UDP-N-acetyl-D-galactosamine(2-) | cytosol | 5.1.3.7 | galE | -
UDP-N-acetylglucosamine 1-carboxyvinyltransferase (EC 2.5.1.7) | Phosphoenolpyruvate + UDP-N-acetyl-alpha-D-glucosamine(2-) <=> phosphate + UDP-N-acetyl-3-O-(1-carboxyvinyl)-D-glucosamine | cytosol | 2.5.1.7 | ALLST_RS0101505 | -